A KEGG organism pathway
Organism: Pogona vitticeps (central bearded dragon) (Eukaryotes > Animals > Reptiles > Squamata)
Derived from the reference map by orthology, which does not show that the pathway is active here.

[Interactions and regulation (reference wiring, genes placed by orthology)]
- Key: -> activation, -| inhibition, => induced expression, =| repressed expression, --- binding, -+- dissociation, ..> indirect effect, -/- lost interaction, ... state change.
- RAB5A/RAB5B/RAB5C --- PIK3C3
- RAB7A/RAB7B/110078636 [RAB7A] --- RILP
- RILP --- the complex of DYNC1H1 group (DYNC1H1, DYNC2H1, DYNC1I1, DYNC1I2, DYNC1LI1, DYNC1LI2, DYNC2LI1, DYNLL2, DYNLL1, DYNLRB2, DYNLRB1, DYNLT3, DYNLT1) + DCTN1 group (DCTN1, DCTN2, DCTN3, DCTN4, DCTN5, DCTN6, ACTR1B, ACTR1A, ACTR10)
- the complex of DYNC1H1 group + DCTN1 group --- the complex of TUBA8 group (TUBA8, TUBA4A, TUBAL3, 110070395 [TUBA], 110070601 [TUBA], 110073375 [TUBA], 110073656 [TUBA], 110073662 [TUBA], 110078208 [TUBA], 110083393 [TUBA]) + TUBB3 group (TUBB3, TUBB6, TUBB1, TUBB4B, TUBB, TUBB4A, 110077085 [TUBB], 110077097 [TUBB])
- RAB7A/RAB7B/110078636 [RAB7A] --- FYCO1/RUFY4
- FYCO1/RUFY4 --- KIF5A group (KIF5A, KIF5C, KIF5B, KLC3, KLC4, KLC2, KLC1)
- KIF5A group --- the complex of TUBA8 group + TUBB3 group
- ARL8A/ARL8B --- PLEKHM2
- PLEKHM2 -> KIF5A group
- the complex of EXOC7 + EXOC2 + EXOC5 --- EXOC4
- PLEKHM2 -| RAB9B
- RAB9B -> M6PR (indirect effect)
- RAB9B --- GCC2
- GCC2 --- STX10
- PFN4 group (PFN4, PFN2, PFN3, PFN1) -> ACTB group (ACTB, ACTG1, 110084444 [ACTB_G1], 110084467 [ACTB_G1], 110084468 [ACTB_G1]) (indirect effect)
- FLNA -> ACTB group (indirect effect)
- the complex of ANXA2 + S100A10 --- AHNAK
- AHNAK --- ACTB group
- RALA -> the complex of EXOC2 + EXOC4 + EXOC5
- ARHGEF26 -> RHOG/110078152 [RHOG]/110080213 [RHOG]
- RHOG/110078152 [RHOG]/110080213 [RHOG] -> ELMO1/ELMO2
- CDC42 -> 110082166 [NOD1]; PAK1/PAK3 (indirect effect)
- PAK1/PAK3 -> MYO6; RAF1 (phosphorylation)
- MYO6 -> PIK3CD group (PIK3CD, PIK3CB, PIK3CA, PIK3CG, PIK3C2B, PIK3C2A, 110082359 [PIK3CA_B_D]) (indirect effect)
- PIK3CD group is linked to CYTH4 group (CYTH4, CYTH2, CYTH3, CYTH1) via Phosphatidylinositol-3,4,5-trisphosphate
- PIK3CD group is linked to SNX18/SNX33/SNX9 via 1-Phosphatidyl-1D-myo-inositol 3,4-bisphosphate
- SNX18/SNX33/SNX9 -> WASL/110080639 [WASL]; DNM2 (indirect effect)
- CYTH4 group -> ARF6/110075617 [ARF6]
- ARF6/110075617 [ARF6] -> ARF1
- ARF1 -> the complex of WASF3/110074267 [WASF3] + ABI1 + NCKAP1L/NCKAP1 + CYFIP2/CYFIP1
- the complex of WASF3/110074267 [WASF3] + ABI1 + NCKAP1L/NCKAP1 + CYFIP2/CYFIP1 -> ACTR2 group (ACTR2, ACTR3, ACTR3B, ARPC5, ARPC5L, ARPC3, ARPC1A, ARPC1B, ARPC2, 110069801 [ACTR2])
- ACTR2 group -> ACTB group
- RAF1 -> MAP2K1/MAP2K2 (phosphorylation)
- MAP2K1/MAP2K2 -> MAPK3/MAPK1 (phosphorylation)
- MAPK3/MAPK1 -> FOS/JUN
- FOS/JUN => TNF; IL1B; IL6; 110090460 [IL8]/110090469 [IL8]
- 110082166 [NOD1] -> RIPK2/110085504 [RIPK2]
- RIPK2/110085504 [RIPK2] -> the complex of NFKB1 + RELA (indirect effect)
- the complex of NFKB1 + RELA => TNF; IL1B; IL6; 110090460 [IL8]/110090469 [IL8]
- RHOA/110081153 [RHOA] -> ROCK2
- RHOA/110081153 [RHOA] -> 110082166 [NOD1] (indirect effect)
- ROCK2 -> FHOD1; MYL2 group (MYL2, MYL5, MYL7, MYL9, MYL10, MYL12B, MYL11) (phosphorylation)
- RAC1 -> 110082166 [NOD1]; PAK1/PAK3 (indirect effect)
- RAC1 -> the complex of WASF3/110074267 [WASF3] + ABI1 + NCKAP1L/NCKAP1 + CYFIP2/CYFIP1
- HSP90AB1/HSP90AA1/HSP90B1 -> RIPK2/110085504 [RIPK2]
- CSE1L -> KPNA1/KPNA4/KPNA3
- KPNA1/KPNA4/KPNA3 -> the complex of NFKB1 + RELA
- PKN1 -| the complex of NFKB1 + RELA (indirect effect)
- the complex of LY96 + TLR4 -> the complex of MYD88 + TIRAP
- the complex of MYD88 + TIRAP -> IRAK1/IRAK4
- IRAK1/IRAK4 -> TRAF6
- TRAF6 -> the complex of MAP3K7 + TAB1/TAB2/TAB3
- the complex of MAP3K7 + TAB1/TAB2/TAB3 -> the complex of IKBKB + CHUK + IKBKG; MAP2K3/MAP2K6; MAP2K4/MAP2K7 (phosphorylation)
- the complex of IKBKB + CHUK + IKBKG -> NFKBIA; RPS3 (phosphorylation)
- NFKBIA -+- the complex of NFKB1 + RELA
- RPS3 -> the complex of NFKB1 + RELA
- MAP2K4/MAP2K7 -> MAPK9/MAPK10/MAPK8 (phosphorylation)
- MAPK9/MAPK10/MAPK8 -> FOS/JUN (phosphorylation)
- MAP2K3/MAP2K6 -> MAPK3/MAPK1; MAPK14 group (MAPK14, MAPK13, 110089644 [P38], 110089645 [P38]) (phosphorylation)
- MAPK14 group -> FOS/JUN
- the complex of TLR2/CD14/110069865 [TLR2] + 110075222 [TLR6]/110075223 [TLR6] -> the complex of MYD88 + TIRAP
- the complex of MYD88 + TIRAP -> IRAK1/IRAK4
- the complex of SKP1 + FBXO22 -> NFKBIA (ubiquitination)
- TLR5/110069864 [TLR5] -> MYD88
- MYD88 -> IRAK1/IRAK4
- HRAS -> RAF1
- CTNNB1 -> TCF7 group (TCF7, TCF7L1, TCF7L2, LEF1)
- TCF7 group => MYC
- TNF -> 110076953 [TNFRSF1A]
- 110076953 [TNFRSF1A] -> the complex of TRADD + TRAF2 + RIPK1 + BIRC2
- the complex of TRADD + TRAF2 + RIPK1 + BIRC2 -> the complex of MAP3K7 + TAB1/TAB2/TAB3; FADD
- the complex of TRADD + TRAF2 + RIPK1 + BIRC2 -> RIPK3 (phosphorylation)
- RIPK3 -> MLKL (phosphorylation)
- GAPDH -> the complex of TRADD + TRAF2 + RIPK1 + BIRC2
- RHOB -> AKT2/AKT3/AKT1 (indirect effect)
- AKT2/AKT3/AKT1 -| CASP3 (indirect effect)
- TRAF6 -| BCL2 (indirect effect)
- TRAF6 -> BAK1/110078506 [BAX]/110078547 [BAX] (indirect effect)
- BAK1/110078506 [BAX]/110078547 [BAX] -> CYCS (indirect effect)
- TNFSF10 -> 110072186 [TNFRSF10A_B]/110076554 [TNFRSF10A_B]
- 110072186 [TNFRSF10A_B]/110076554 [TNFRSF10A_B] -> FADD
- AKT2/AKT3/AKT1 -| the complex of PYCARD/110086385 [PYCARD] + 110084544 [CASP1] (indirect effect)
- the complex of PYCARD/110086385 [PYCARD] + 110084544 [CASP1] -> 110084544 [CASP1] (indirect effect)
- 110084544 [CASP1] -> 110079396 [IL18]; IL1B
- RAC1 -> 110084544 [CASP1] (indirect effect)
- 110084544 [CASP1] -> 110084544 [CASP1] (indirect effect)

[Genes]
- GAPDH (110084649): glyceraldehyde-3-phosphate dehydrogenase [K00134; EC 1.2.1.12]
- PIK3C3 (110091014): phosphatidylinositol 3-kinase catalytic subunit type 3 [K00914; EC 2.7.1.137]
- PIK3CD (110073252): phosphatidylinositol 4,5-bisphosphate 3-kinase catalytic subunit delta isoform isoform X1 [K00922; EC 2.7.1.153]
- PIK3CB (110078719): phosphatidylinositol 4,5-bisphosphate 3-kinase catalytic subunit beta isoform [K00922; EC 2.7.1.153]
- PIK3CA (110081909): phosphatidylinositol 4,5-bisphosphate 3-kinase catalytic subunit alpha isoform isoform X1 [K00922; EC 2.7.1.153]
- 110082359: phosphatidylinositol 4,5-bisphosphate 3-kinase catalytic subunit alpha isoform-like [K00922; EC 2.7.1.153]
- PIK3C2B (110079700): phosphatidylinositol 4-phosphate 3-kinase C2 domain-containing subunit beta [K00923; EC 2.7.1.154]
- PIK3C2A (110083988): phosphatidylinositol 4-phosphate 3-kinase C2 domain-containing subunit alpha isoform X1 [K00923; EC 2.7.1.154]
- 110084544: caspase-1-like [K01370; EC 3.4.22.36]
- CTNNB1 (110086621): catenin beta-1 isoform X1 [K02105]
- 110078506: apoptosis regulator BAX-like isoform X1 [K02159]
- 110078547: apoptosis regulator BAX-like [K02159]
- BCL2 (110075422): apoptosis regulator Bcl-2 isoform X1 [K02161]
- CASP3 (110083865): caspase-3 [K02187; EC 3.4.22.56]
- FADD (110073515): FAS-associated death domain protein [K02373]
- NFKB1 (110085341): nuclear factor NF-kappa-B p105 subunit isoform X1 [K02580]
- TCF7 (110079405): transcription factor 7 isoform X1 [K02620]
- HRAS (110074175): GTPase HRas [K02833]
- RIPK1 (110077096): receptor-interacting serine/threonine-protein kinase 1 isoform X1 [K02861; EC 2.7.11.1]
- RPS3 (110090176): small subunit ribosomal protein S3e [K02985]
- SKP1 (110079401): S-phase kinase-associated protein 1 [K03094]
- TNF (110069889): tumor necrosis factor [K03156]
- 110076953: tumor necrosis factor receptor superfamily member 1A-like isoform X1 [K03158]
- TRADD (110085719): tumor necrosis factor receptor type 1-associated DEATH domain protein [K03171]
- TRAF2 (110087462): TNF receptor-associated factor 2 [K03173; EC 2.3.2.27]
- TRAF6 (110090250): TNF receptor-associated factor 6 [K03175; EC 2.3.2.27]
- HSP90AB1 (110074659): heat shock protein HSP 90-beta [K04079]
- HSP90AA1 (110078922): heat shock protein HSP 90-alpha [K04079]
- RAF1 (110083799): RAF proto-oncogene serine/threonine-protein kinase isoform X1 [K04366; EC 2.7.11.1]
- MAP2K1 (110085468): dual specificity mitogen-activated protein kinase kinase 1 [K04368; EC 2.7.12.2]
- MAP2K2 (110072466): dual specificity mitogen-activated protein kinase kinase 2 [K04369; EC 2.7.12.2]
- MAPK3 (110081803): mitogen-activated protein kinase 3 [K04371; EC 2.7.11.24]
- MAPK1 (110088651): mitogen-activated protein kinase 1 [K04371; EC 2.7.11.24]
- MYC (110085305): myc proto-oncogene protein [K04377]
- FOS (110079111): proto-oncogene c-Fos [K04379]
- RAC1 (110082204): ras-related C3 botulinum toxin substrate 1 [K04392]
- CDC42 (110086811): cell division control protein 42 homolog isoform X1 [K04393]
- CASP7 (110071974): caspase-7 [K04397; EC 3.4.22.60]
- 110084328: caspase-7-like [K04397; EC 3.4.22.60]
- TAB1 (110088081): TAK1-binding protein 1 [K04403]
- TAB2 (110087432): TAK1-binding protein 2 [K04404]
- PAK1 (110088575): serine/threonine-protein kinase PAK 1 isoform X1 [K04409; EC 2.7.11.1]
- MAP3K7 (110074609): mitogen-activated protein kinase kinase kinase 7 isoform X1 [K04427; EC 2.7.11.25]
- MAP2K4 (110075065): dual specificity mitogen-activated protein kinase kinase 4 isoform X1 [K04430; EC 2.7.12.2]
- MAP2K7 (110082669): dual specificity mitogen-activated protein kinase kinase 7 isoform X1 [K04431; EC 2.7.12.2]
- MAP2K3 (110087206): dual specificity mitogen-activated protein kinase kinase 3 [K04432; EC 2.7.12.2]
- MAP2K6 (110077815): dual specificity mitogen-activated protein kinase kinase 6 isoform X1 [K04433; EC 2.7.12.2]
- FLNA (110078614): filamin-A [K04437]
- MAPK9 (110073473): mitogen-activated protein kinase 9 isoform X1 [K04440; EC 2.7.11.24]
- MAPK10 (110085327): mitogen-activated protein kinase 10 isoform X1 [K04440; EC 2.7.11.24]
- MAPK8 (110087777): mitogen-activated protein kinase 8 isoform X1 [K04440; EC 2.7.11.24]
- MAPK14 (110079793): mitogen-activated protein kinase 14 isoform X1 [K04441; EC 2.7.11.24]
- MAPK13 (110079814): mitogen-activated protein kinase 13 [K04441; EC 2.7.11.24]
- 110089644: mitogen-activated protein kinase 11 [K04441; EC 2.7.11.24]
- 110089645: mitogen-activated protein kinase 12-like isoform X1 [K04441; EC 2.7.11.24]
- JUN (110077124): transcription factor AP-1 [K04448]
- AKT2 (110075706): RAC-beta serine/threonine-protein kinase [K04456; EC 2.7.11.1]
- AKT3 (110075943): RAC-gamma serine/threonine-protein kinase isoform X1 [K04456; EC 2.7.11.1]
- AKT1 (110090951): RAC-alpha serine/threonine-protein kinase [K04456; EC 2.7.11.1]
- CHUK (110087236): inhibitor of nuclear factor kappa-B kinase subunit alpha [K04467; EC 2.7.11.10]
- TCF7L1 (110084320): transcription factor 7-like 1 [K04490]
- TCF7L2 (110071969): transcription factor 7-like 2 isoform X1 [K04491]
- LEF1 (110080460): lymphoid enhancer-binding factor 1 isoform X1 [K04492]
- RHOA (110076866): transforming protein RhoA [K04513]
- 110081153: transforming protein RhoA-like [K04513]
- IL1B (110072197): interleukin-1 beta [K04519]
- DCTN1 (110079799): dynactin subunit 1 [K04648]
- TNFSF10 (110079056): tumor necrosis factor ligand superfamily member 10 [K04721]
- 110072186: tumor necrosis factor receptor superfamily member 10A-like isoform X1 [K04722]
- 110076554: tumor necrosis factor receptor superfamily member 6-like [K04722]
- MYD88 (110085835): myeloid differentiation primary response protein MyD88 [K04729]
- IRAK1 (110078665): interleukin-1 receptor-associated kinase 1 isoform X1 [K04730; EC 2.7.11.1]
- IRAK4 (110079982): interleukin-1 receptor-associated kinase 4 [K04733; EC 2.7.11.1]
- NFKBIA (110083506): NF-kappa-B inhibitor alpha [K04734]
- RELA (110069799): transcription factor p65 [K04735]
- LY96 (110089742): lymphocyte antigen 96 [K05400]
- TIRAP (110088814): toll-interleukin 1 receptor (TIR) domain-containing adaptor protein [K05403]
- IL6 (110073207): interleukin-6 [K05405]
- 110079396: uncharacterized protein LOC110079396 [K05482]
- ACTB (110083726): actin, cytoplasmic 1 [K05692]
- 110084444: actin, cytoplasmic 2-like [K05692]
- 110084467: actin, cytoplasmic type 5-like [K05692]
- 110084468: actin, cytoplasmic 3-like isoform X1 [K05692]
- ACTG1 (110089941): actin, cytoplasmic 2 [K05692]
- PAK3 (110074346): serine/threonine-protein kinase PAK 3 [K05733; EC 2.7.11.1]
- CYFIP2 (110070380): cytoplasmic FMR1-interacting protein 2 isoform X1 [K05749]
- CYFIP1 (110080681): cytoplasmic FMR1-interacting protein 1 isoform X1 [K05749]
- NCKAP1L (110071189): NCK-associated protein 1 [K05750]
- NCKAP1 (110086674): NCK-associated protein 1 [K05750]
- ARPC5 (110079769): actin-related protein 2/3 complex subunit 5 [K05754]
- ARPC5L (110082940): actin-related protein 2/3 complex subunit 5-like protein [K05754]
- ARPC3 (110083892): actin-related protein 2/3 complex subunit 3 [K05756]
- ARPC1A (110087194): actin-related protein 2/3 complex subunit 1A [K05757]
- ARPC1B (110087197): actin-related protein 2/3 complex subunit 1B [K05757]
- ARPC2 (110085126): actin-related protein 2/3 complex subunit 2 [K05758]
- PFN4 (110070190): profilin-4 [K05759]
- PFN2 (110073058): profilin-2 isoform X1 [K05759]
- PFN3 (110075399): profilin-3 [K05759]
- PFN1 (110082379): profilin-1 [K05759]
- PKN1 (110082642): serine/threonine-protein kinase N1 isoform X1 [K06071; EC 2.7.11.13]
- 110074267: wiskott-Aldrich syndrome protein family member 3-like [K06083]
- WASF3 (110076468): wiskott-Aldrich syndrome protein family member 3 [K06083]
- EXOC4 (110082615): exocyst complex component 4 [K06111]
- PTPRC (110074462): receptor-type tyrosine-protein phosphatase C isoform X1 [K06478; EC 3.1.3.48]
- PODXL (110088001): podocalyxin-like [K06817]
- EXOC7 (110089863): exocyst complex component 7 isoform X1 [K07195]
- IKBKB (110072148): inhibitor of nuclear factor kappa-B kinase subunit beta isoform X1 [K07209; EC 2.7.11.10]
- IKBKG (110089205): inhibitor of nuclear factor kappa-B kinase subunit gamma [K07210]
- TUBA8 (110070394): tubulin alpha-8 chain isoform X1 [K07374]
- 110070395: tubulin alpha-4 chain-like [K07374]
- 110070601: tubulin alpha-3 chain-like [K07374]
- 110073375: tubulin alpha-8 chain [K07374]
- 110073656: tubulin alpha-1B chain [K07374]
- 110073662: tubulin alpha-1A chain [K07374]
- TUBA4A (110078182): tubulin alpha-4A chain [K07374]
- 110078208: tubulin alpha-1D chain [K07374]
- 110083393: tubulin alpha-3 chain isoform X1 [K07374]
- TUBAL3 (110089545): tubulin alpha chain-like 3 [K07374]
- TUBB3 (110076339): tubulin beta-3 chain [K07375]
- 110077085: tubulin beta-2 chain [K07375]
- 110077097: tubulin beta-1 chain [K07375]
- TUBB6 (110078902): tubulin beta-6 chain isoform X1 [K07375]
- TUBB1 (110084740): tubulin beta-1 chain [K07375]
- TUBB4B (110087476): tubulin beta-4B chain [K07375]
- TUBB (110090161): tubulin beta chain [K07375]
- TUBB4A (110091302): tubulin beta-4B chain-like [K07375]
- RALA (110076196): Ras-related protein Ral-A [K07834]
- RHOB (110074252): Ras homolog gene family, member B [K07856]
- RHOG (110078133): rho-related GTP-binding protein RhoG isoform X1 [K07863]
- 110078152: rho-related GTP-binding protein RhoG-like [K07863]
- 110080213: rho-related GTP-binding protein RhoG-like [K07863]
- RHOJ (110087864): Ras homolog gene family, member J [K07864]
- RAB5A (110086461): ras-related protein Rab-5A [K07887]
- RAB5B (110073523): ras-related protein Rab-5B [K07888]
- RAB5C (110074881): ras-related protein Rab-5C [K07889]
- 110078636: ras-related protein Rab-7a-like isoform X1 [K07897; EC 3.6.5.2]
- RAB7A (110081407): ras-related protein Rab-7a [K07897; EC 3.6.5.2]
- RAB7B (110081239): ras-related protein Rab-7b [K07898]
- RAB9B (110080205): Ras-related protein Rab-9B [K07900]
- ARF1 (110085103): ADP-ribosylation factor 1 [K07937]
- 110075617: ADP-ribosylation factor 6-like isoform X1 [K07941]
- ARF6 (110089157): ADP-ribosylation factor 6 [K07941]
- ARL8A (110073391): ADP-ribosylation factor-like protein 8 [K07955]
- ARL8B (110088202): ADP-ribosylation factor-like protein 8 [K07955]
- 110082166: nucleotide-binding oligomerization domain-containing protein 1 [K08727]
- CYCS (110072471): cytochrome c [K08738]
- 110085504: receptor-interacting serine/threonine-protein kinase 2-like isoform X1 [K08846; EC 2.7.11.1]
- RIPK2 (110090233): receptor-interacting serine/threonine-protein kinase 2 [K08846; EC 2.7.11.1]
- RIPK3 (110091694): receptor-interacting serine/threonine-protein kinase 3 isoform X1 [K08847; EC 2.7.11.1]
- MLKL (110081310): mixed lineage kinase domain-like protein [K08849; EC 2.7.11.1]
- HSP90B1 (110084776): heat shock protein 90kDa beta [K09487]
- 110090460: interleukin-8-like [K10030]
- 110090469: interleukin-8-like [K10030]
- M6PR (110090844): cation-dependent mannose-6-phosphate receptor [K10089]
- 110069865: toll-like receptor 2 [K10159]
- TLR2 (110072767): toll-like receptor 2 [K10159]
- CD14 (110082123): toll-like receptor 2 [K10159]
- TLR4 (110088887): toll-like receptor 4 isoform X1 [K10160]
- 110069864: toll-like receptor 5 [K10168]
- TLR5 (110075393): toll-like receptor 5 [K10168]
- 110075222: toll-like receptor 6 isoform X1 [K10169]
- 110075223: toll-like receptor 1 [K10169]
- FBXO22 (110086855): F-box protein 22 [K10302]
- MYL2 (110083871): myosin regulatory light chain 2, ventricular/cardiac muscle isoform [K10351]
- MYO6 (110075012): unconventional myosin-VI isoform X1 [K10358]
- KIF5A (110070773): LOW QUALITY PROTEIN: kinesin heavy chain [K10396; EC 5.6.1.3]
- KIF5C (110074925): kinesin heavy chain [K10396; EC 5.6.1.3]
- KIF5B (110082811): kinesin-1 heavy chain isoform X1 [K10396; EC 5.6.1.3]
- KLC3 (110075699): kinesin light chain 3 [K10407]
- KLC4 (110080752): kinesin light chain 4 isoform X1 [K10407]
- KLC2 (110081028): kinesin light chain 2 isoform X1 [K10407]
- KLC1 (110087344): kinesin light chain 1 isoform X1 [K10407]
- DYNC1H1 (110078924): cytoplasmic dynein 1 heavy chain 1 isoform X1 [K10413]
- DYNC2H1 (110089070): cytoplasmic dynein 2 heavy chain 1 [K10414]
- DYNC1I1 (110074737): cytoplasmic dynein 1 intermediate chain 1 isoform X1 [K10415]
- DYNC1I2 (110086014): cytoplasmic dynein 1 intermediate chain 2 isoform X1 [K10415]
- DYNC1LI1 (110082154): cytoplasmic dynein 1 light intermediate chain 1 [K10416]
- DYNC1LI2 (110090663): cytoplasmic dynein 1 light intermediate chain 2 [K10416]
- DYNC2LI1 (110087855): cytoplasmic dynein 2 light intermediate chain 1 isoform X1 [K10417]
- DYNLL2 (110075512): dynein light chain 2, cytoplasmic [K10418]
- DYNLL1 (110081980): dynein light chain 1, cytoplasmic [K10418]
- DYNLRB2 (110083330): dynein light chain roadblock-type 2 [K10419]
- DYNLRB1 (110085913): dynein light chain roadblock-type 1 [K10419]
- DYNLT3 (110070065): dynein light chain Tctex-type 3 isoform X1 [K10420]
- DYNLT1 (110087649): dynein light chain Tctex-type 1 [K10420]
- DCTN2 (110070784): dynactin subunit 2 isoform X1 [K10424]
- DCTN3 (110080496): dynactin subunit 3 [K10425]
- DCTN4 (110087962): dynactin subunit 4 isoform X1 [K10426]
- DCTN5 (110085025): dynactin subunit 5 [K10427]
- DCTN6 (110087353): dynactin subunit 6 [K10428]
- ELMO1 (110076188): engulfment and cell motility protein 1 isoform X1 [K12366]
- MYL5 (110070312): myosin light chain 5 [K12753]
- MYL7 (110084339): myosin regulatory light chain 2, atrial isoform [K12754]
- MYL9 (110083027): myosin regulatory light polypeptide 9 [K12755]
- MYL10 (110085140): myosin regulatory light chain 10 [K12756]
- MYL12B (110079422): myosin regulatory light chain 2, smooth muscle minor isoform [K12757]
- MYL11 (110090087): myosin regulatory light chain 2, skeletal muscle isoform [K12758]
- TAB3 (110077675): TAK1-binding protein 3 [K12793]
- PYCARD (110086383): apoptosis-associated speck-like protein containing a CARD [K12799]
- 110086385: apoptosis-associated speck-like protein containing a CARD [K12799]
- ARHGEF26 (110073078): Rho guanine nucleotide exchange factor 26 [K13744]
- RILP (110084314): Rab-interacting lysosomal protein [K13883]
- BAK1 (110080152): bcl-2 homologous antagonist/killer [K14021]
- PLEKHM2 (110073170): pleckstrin homology domain-containing family M member 2 isoform X1 [K15348]
- BIRC2 (110080243): baculoviral IAP repeat-containing protein 2 [K16060]
- ACTR1B (110072225): beta-centractin [K16575]
- ACTR1A (110077599): alpha-centractin isoform X1 [K16575]
- ACTR10 (110091702): actin-related protein 10 [K16576]
- ANXA2 (110074563): annexin A2 [K17092]
- 110069801: actin-related protein 2-B-like [K17260]
- ACTR2 (110084211): actin-related protein 2 [K17260]
- S100A10 (110081555): protein S100-A10 [K17274]
- ROCK2 (110083697): rho-associated protein kinase 2 [K17388; EC 2.7.11.39]
- EXOC2 (110077091): exocyst complex component 2 [K17637]
- SNX18 (110073892): sorting nexin-18 [K17923]
- SNX33 (110074558): sorting nexin-33 [K17923]
- SNX9 (110087763): sorting nexin-9 isoform X1 [K17923]
- CSE1L (110071790): exportin-2 isoform X1 [K18423]
- CYTH4 (110075951): cytohesin [K18441]
- CYTH2 (110078512): cytohesin [K18441]
- CYTH3 (110082229): cytohesin [K18441]
- CYTH1 (110090338): cytohesin [K18441]
- ACTR3 (110071854): actin-related protein 3 [K18584]
- ACTR3B (110071914): actin-related protein 3B isoform X1 [K18584]
- ELMO2 (110086211): engulfment and cell motility protein 2 [K18985]
- EXOC5 (110091123): exocyst complex component 5 [K19984]
- VPS11 (110079076): vacuolar protein sorting-associated protein 11 homolog isoform X1 [K20179]
- VPS16 (110086598): vacuolar protein sorting-associated protein 16 homolog [K20180]
- VPS18 (110079022): vacuolar protein sorting-associated protein 18 homolog [K20181]
- VPS33A (110083843): vacuolar protein sorting-associated protein 33A [K20182]
- VPS39 (110079015): vam6/Vps39-like protein isoform X1 [K20183]
- VPS41 (110076194): vacuolar protein sorting-associated protein 41 homolog isoform X1 [K20184]
- GCC2 (110074123): GRIP and coiled-coil domain-containing protein 2 [K20282]
- PIK3CG (110089784): phosphatidylinositol 4,5-bisphosphate 3-kinase catalytic subunit gamma isoform [K21289; EC 2.7.1.153]
- FYCO1 (110084882): FYVE and coiled-coil domain-containing protein 1 [K21954]
- RUFY4 (110085208): FYVE and coiled-coil domain-containing protein 1 [K21954]
- PLEKHM1 (110090739): pleckstrin homology domain-containing family M member 1 isoform X1 [K23282]
- DNM2 (110078022): dynamin-2 isoform X1 [K23484; EC 3.6.5.5]
- KPNA4 (110078047): importin subunit alpha-4/3 [K23583]
- KPNA3 (110080655): importin subunit alpha-4/3 [K23583]
- 110080639: neural Wiskott-Aldrich syndrome protein-like isoform X1 [K23612]
- WASL (110084069): LOW QUALITY PROTEIN: neural Wiskott-Aldrich syndrome protein [K23612]
- ABI1 (110083127): abl interactor 1 [K23649]
- AHNAK (110090501): neuroblast differentiation-associated protein AHNAK [K23934]
- ACBD3 (110075369): Golgi resident protein GCP60 [K23935]
- STX10 (110082663): syntaxin 10 [K23937]
- FHOD1 (110081291): FH1/FH2 domain-containing protein 1 [K23938]
- KPNA1 (110076942): LOW QUALITY PROTEIN: importin subunit alpha-5 [K23940]

The pathway described above: Salmonella infection - Pogona vitticeps (central bearded dragon)
KEGG pathway pvt05132
Class: Human Diseases > Infectious disease: bacterial

Salmonella infection usually presents as a self-limiting gastroenteritis or the more severe typhoid fever and bacteremia. The common disease-causing Salmonella species in human is a single species, Salmonella enterica, which has numerous serovars. Following intestinal colonization Salmonella inject effector proteins into the host cells using a type III secretion system (T3SS), T3SS1. Then a small group of effector proteins induce rearrangement of the actin cytoskeleton resulting in membrane ruffles and rapid internalization of the bacteria.The T3SS2 is responsible for translocating effector proteins that direct Salmonella-containing vacuole (SCV) maturation. The majority of the bacteria are known to survive and replicate in SCV.
